Pathway: Viral life cycle - HIV-1 - Jejuibacter calystegiae
KEGG pathway izh03250
Organism: Jejuibacter calystegiae (Prokaryotes > Bacteria > Enterobacteria > Jejuibacter)
Genes are placed on KEGG's reference pathway by orthology. The organism may not use every step.
Class: Genetic Information Processing > Information processing in viruses

[Genes]
* ppiA (FEM41_03545): peptidylprolyl isomerase A [K03767; EC 5.2.1.8]
